Chorismate biosynthesis in Secundilactobacillus pentosiphilus

Class: Metabolic intermediate biosynthesis. Proteins placed by automatic annotation (unreviewed entries).

Sub-pathway: chorismate from D-erythrose 4-phosphate and phosphoenolpyruvate
Step 2 of 7: 3-dehydroquinate synthase (EC 4.2.3.4). Genes: aroB (IWT140_01072, A0A1Z5IPC0)
  7-phospho-2-dehydro-3-deoxy-D-arabino-heptonate = 3-dehydroquinate + phosphate [RHEA:21968]
Step 3 of 7: 3-dehydroquinate dehydratase (EC 4.2.1.10). Genes: aroD (IWT140_01106, A0A1Z5IPK0)
  3-dehydroquinate = 3-dehydroshikimate + H2O [RHEA:21096]
Step 4 of 7: shikimate dehydrogenase (NADP(+)) (EC 1.1.1.25); quinate/shikimate dehydrogenase [NAD(P)(+)] (EC 1.1.1.282); quinate/shikimate dehydrogenase (NAD(+)) (EC 1.1.1.24). Genes: aroE (IWT140_01074, A0A1Z5IP00)
  shikimate + NADP(+) = 3-dehydroshikimate + NADPH + H(+) [RHEA:17737]
  shikimate + NAD(+) = 3-dehydroshikimate + NADH + H(+) [RHEA:17741]
  L-quinate + NAD(+) = 3-dehydroquinate + NADH + H(+) [RHEA:22364]
Step 5 of 7: shikimate kinase (EC 2.7.1.71). Genes: aroK (IWT140_02240, A0A1Z5ISL3)
  shikimate + ATP = 3-phosphoshikimate + ADP + H(+) [RHEA:13121]
Step 6 of 7: 3-phosphoshikimate 1-carboxyvinyltransferase (EC 2.5.1.19). Genes: aroA (IWT140_02242, A0A1Z5IS81)
  3-phosphoshikimate + phosphoenolpyruvate = 5-O-(1-carboxyvinyl)-3-phosphoshikimate + phosphate [RHEA:21256]
Step 7 of 7: chorismate synthase (EC 4.2.3.5). Genes: aroC (IWT140_02243, A0A1Z5IT44)
  5-O-(1-carboxyvinyl)-3-phosphoshikimate = chorismate + phosphate [RHEA:21020]
